MapMan bin: Cytoskeleton organisation > microtubular network > microtubule Tubulin heterodimer formation > CCT-interacting tubulin folding cofactor (PLP3)
Species: Micromonas commoda
Database: MapMan bin assignment (PLAZA 5.0)
Identifier: 20.1.2.3
Parent bin: Cytoskeleton organisation > microtubular network > microtubule Tubulin heterodimer formation

Genes assigned to this bin (1):
- MCO09G765
